Ribosome 50S subunit in Protaetiibacter intestinalis 2DFWR-13

Genome GCF_003627075.1 (Actinomycetota); 33 of 33 orthologous groups present.

- RplA, Ribosomal protein L1 (COG0081): D7I47_RS07785 (WP_120762510.1, 229 aa)
- RplB, Ribosomal protein L2 (COG0090): D7I47_RS04315 (WP_120761908.1, 279 aa)
- RplC, Ribosomal protein L3 (COG0087): D7I47_RS04330 (WP_120761911.1, 216 aa)
- RplD, Ribosomal protein L4 (COG0088): D7I47_RS04325 (WP_120761910.1, 217 aa)
- RplE, Ribosomal protein L5 (COG0094): D7I47_RS04270 (WP_120761899.1, 192 aa)
- RplF, Ribosomal protein L6P/L9E (COG0097): D7I47_RS04260 (WP_120761897.1, 178 aa)
- RplI, Ribosomal protein L9 (COG0359): D7I47_RS05775 (WP_120762164.1, 150 aa)
- RplJ, Ribosomal protein L10 (COG0244): D7I47_RS07845 (WP_120762519.1, 171 aa)
- RplK, Ribosomal protein L11 (COG0080): D7I47_RS07780 (WP_120762509.1, 143 aa)
- RplL, Ribosomal protein L7/L12 (COG0222): D7I47_RS07850 (WP_120762520.1, 130 aa)
- RplM, Ribosomal protein L13 (COG0102): D7I47_RS04150 (WP_120761880.1, 148 aa)
- RplN, Ribosomal protein L14 (COG0093): D7I47_RS04280 (WP_120761901.1, 122 aa)
- RplO, Ribosomal protein L15 (COG0200): D7I47_RS04240 (WP_120761895.1, 256 aa)
- RplP, Ribosomal protein L16/L10AE (COG0197): D7I47_RS04295 (WP_120761904.1, 139 aa)
- RplQ, Ribosomal protein L17 (COG0203): D7I47_RS04165 (WP_120761883.1, 187 aa)
- RplR, Ribosomal protein L18 (COG0256): D7I47_RS04255 (WP_120763797.1, 119 aa)
- RplS, Ribosomal protein L19 (COG0335): D7I47_RS10235 (WP_120762948.1, 115 aa)
- RplT, Ribosomal protein L20 (COG0292): D7I47_RS14615 (WP_120763724.1, 128 aa)
- RplU, Ribosomal protein L21 (COG0261): D7I47_RS00935 (WP_120761309.1, 102 aa)
- RplV, Ribosomal protein L22 (COG0091): D7I47_RS04305 (WP_120761906.1, 132 aa)
- RplW, Ribosomal protein L23 (COG0089): D7I47_RS04320 (WP_120761909.1, 99 aa)
- RplX, Ribosomal protein L24 (COG0198): D7I47_RS04275 (WP_120761900.1, 119 aa)
- RplY, Ribosomal protein L25 (general stress protein Ctc) (COG1825): D7I47_RS09115 (WP_120762750.1, 208 aa)
- RpmA, Ribosomal protein L27 (COG0211): D7I47_RS00930 (WP_120761308.1, 84 aa)
- RpmB, Ribosomal protein L28 (COG0227): D7I47_RS05615 (WP_120762132.1, 78 aa)
- RpmC, Ribosomal protein L29 (COG0255): D7I47_RS15205 (WP_120761903.1, 108 aa)
- RpmD, Ribosomal protein L30/L7E (COG1841): D7I47_RS04245 (WP_120761896.1, 61 aa)
- RpmE, Ribosomal protein L31 (COG0254): D7I47_RS12750 (WP_120763407.1, 82 aa)
- RpmF, Ribosomal protein L32 (COG0333): D7I47_RS10045 (WP_120762913.1, 67 aa), D7I47_RS14080 (WP_120763641.1, 61 aa)
- RpmG, Ribosomal protein L33 (COG0267): D7I47_RS05610 (WP_120762131.1, 56 aa)
- RpmH, Ribosomal protein L34 (COG0230): D7I47_RS05865 (WP_071299798.1, 45 aa)
- RpmI, Ribosomal protein L35 (COG0291): D7I47_RS14620 (WP_120763725.1, 64 aa)
- RpmJ, Ribosomal protein L36 (COG0257): D7I47_RS04185 (WP_055821300.1, 38 aa)
